Cobalamine/B12 biosynthesis in Aliarcobacter butzleri RM4018

Genome GCF_000014025.1 (Campylobacterota); 6 of 24 orthologous groups present.

- CysG, Uroporphyrinogen-III C-methyltransferase (COG0007; EC 2.1.1.107): ABU_RS01825 (WP_012012197.1, 243 aa)
- CobL, Precorrin-6B methylase 2 (COG2242; EC 2.1.1.132): ABU_RS00040 (WP_012011928.1, 268 aa)
- CobU, Adenosyl cobinamide kinase/adenosyl cobinamide phosphate guanylyltransferase (COG2087; EC 2.7.7.62;EC 2.7.1.156): ABU_RS10880 (WP_012148040.1, 164 aa)
- CobS, Cobalamin synthase CobS (adenosylcobinamide-GDP ribazoletransferase) (COG0368; EC 2.7.8.26): ABU_RS10875 (WP_012148039.1, 248 aa)
- SirB, Sirohydrochlorin ferrochelatase (COG2138; EC 4.99.1.3): ABU_RS05960 (WP_004509393.1, 114 aa)
- CobT, NaMN:DMB phosphoribosyltransferase (COG2038; EC 2.4.2.21): ABU_RS10890 (WP_012148042.1, 355 aa)
Not found in this genome: CobF (COG2243), CobJ (COG1010), CobM (COG2875), CobK (COG2099), CobL (COG2241), CobH (COG2082), CobB (COG1797), CobN (COG1429), CobT2 (COG4547), BtuR (COG2109), PduO (COG2096), CobQ (COG1492), CbiB (COG1270), CobY (COG2266), CbiK (COG4822), CbiG (COG2073), CbiD (COG1903), CbiZ (COG1865)
